# Rsa1.0_02228.1_g00001.1 targets

Organism: Raphanus sativus
Source: PlantRegMap
Method: promoter motif matches that lie in conserved elements or pass the FunTFBS conservation filter

Targets with a functional binding site (FunTFBS) (490):
Rsa1.0_00959.1_g00012.1, Rsa1.0_00382.1_g00010.1, Rsa1.0_06262.1_g00001.1, Rsa1.0_02732.1_g00001.1, Rsa1.0_00516.1_g00013.1, Rsa1.0_01171.1_g00002.1, Rsa1.0_00369.1_g00002.1, Rsa1.0_05013.1_g00002.1, Rsa1.0_00083.1_g00034.1, Rsa1.0_00837.1_g00011.1, Rsa1.0_00324.1_g00004.1, Rsa1.0_04116.1_g00001.1, Rsa1.0_00453.1_g00013.1, Rsa1.0_00502.1_g00010.1, Rsa1.0_00890.1_g00010.1, Rsa1.0_00039.1_g00031.1, Rsa1.0_00008.1_g00013.1, Rsa1.0_04111.1_g00004.1, Rsa1.0_00079.1_g00046.1, Rsa1.0_05951.1_g00002.1, Rsa1.0_00006.1_g00063.1, Rsa1.0_01724.1_g00006.1, Rsa1.0_02592.1_g00002.1, Rsa1.0_00037.1_g00028.1, Rsa1.0_00184.1_g00021.1,
Rsa1.0_00404.1_g00014.1, Rsa1.0_00506.1_g00003.1, Rsa1.0_00037.1_g00035.1, Rsa1.0_02673.1_g00007.1, Rsa1.0_00012.1_g00007.1, Rsa1.0_00844.1_g00006.1, Rsa1.0_03393.1_g00004.1, Rsa1.0_00562.1_g00004.1, Rsa1.0_04161.1_g00005.1, Rsa1.0_00161.1_g00008.1, Rsa1.0_02867.1_g00005.1, Rsa1.0_05837.1_g00001.1, Rsa1.0_04200.1_g00003.1, Rsa1.0_04225.1_g00001.1, Rsa1.0_00628.1_g00010.1, Rsa1.0_00042.1_g00033.1, Rsa1.0_06566.1_g00002.1, Rsa1.0_03713.1_g00003.1, Rsa1.0_04201.1_g00001.1, Rsa1.0_00984.1_g00008.1, Rsa1.0_01113.1_g00006.1, Rsa1.0_05631.1_g00001.1, Rsa1.0_06343.1_g00002.1, Rsa1.0_00251.1_g00020.1, Rsa1.0_02041.1_g00005.1,
Rsa1.0_00383.1_g00015.1, Rsa1.0_02432.1_g00005.1, Rsa1.0_00019.1_g00028.1, Rsa1.0_03309.1_g00003.1, Rsa1.0_00027.1_g00029.1, Rsa1.0_00816.1_g00034.1, Rsa1.0_02996.1_g00004.1, Rsa1.0_05319.1_g00001.1, Rsa1.0_01637.1_g00003.1, Rsa1.0_00019.1_g00027.1, Rsa1.0_01059.1_g00006.1, Rsa1.0_01771.1_g00009.1, Rsa1.0_00080.1_g00026.1, Rsa1.0_07996.1_g00004.1, Rsa1.0_00549.1_g00006.1, Rsa1.0_00269.1_g00015.1, Rsa1.0_03141.1_g00004.1, Rsa1.0_00131.1_g00072.1, Rsa1.0_03352.1_g00006.1, Rsa1.0_02949.1_g00001.1, Rsa1.0_01506.1_g00003.1, Rsa1.0_00193.1_g00029.1, Rsa1.0_03413.1_g00002.1, Rsa1.0_01457.1_g00003.1, Rsa1.0_02100.1_g00004.1,
Rsa1.0_01076.1_g00009.1, Rsa1.0_01768.1_g00008.1, Rsa1.0_02226.1_g00005.1, Rsa1.0_03382.1_g00004.1, Rsa1.0_00055.1_g00061.1, Rsa1.0_01472.1_g00008.1, Rsa1.0_02165.1_g00002.1, Rsa1.0_00990.1_g00004.1, Rsa1.0_06054.1_g00001.1, Rsa1.0_04411.1_g00007.1, Rsa1.0_00436.1_g00004.1, Rsa1.0_00461.1_g00003.1, Rsa1.0_04956.1_g00001.1, Rsa1.0_00014.1_g00022.1, Rsa1.0_00195.1_g00021.1, Rsa1.0_06784.1_g00002.1, Rsa1.0_00211.1_g00034.1, Rsa1.0_03043.1_g00002.1, Rsa1.0_01827.1_g00005.1, Rsa1.0_01350.1_g00001.1, Rsa1.0_00082.1_g00004.1, Rsa1.0_00576.1_g00016.1, Rsa1.0_00676.1_g00003.1, Rsa1.0_01803.1_g00014.1, Rsa1.0_04449.1_g00001.1,
Rsa1.0_00454.1_g00012.1, Rsa1.0_01285.1_g00006.1, Rsa1.0_01123.1_g00003.1, Rsa1.0_00064.1_g00002.1, Rsa1.0_00067.1_g00009.1, Rsa1.0_01376.1_g00009.1, Rsa1.0_04282.1_g00005.1, Rsa1.0_00087.1_g00077.1, Rsa1.0_00019.1_g00053.1, Rsa1.0_00342.1_g00005.1, Rsa1.0_00890.1_g00011.1, Rsa1.0_05393.1_g00002.1, Rsa1.0_00014.1_g00023.1, Rsa1.0_02929.1_g00008.1, Rsa1.0_00216.1_g00015.1, Rsa1.0_02888.1_g00006.1, Rsa1.0_00039.1_g00055.1, Rsa1.0_02558.1_g00002.1, Rsa1.0_01789.1_g00007.1, Rsa1.0_00539.1_g00010.1, Rsa1.0_01104.1_g00015.1, Rsa1.0_00297.1_g00006.1, Rsa1.0_02196.1_g00003.1, Rsa1.0_01712.1_g00007.1, Rsa1.0_00416.1_g00012.1,
Rsa1.0_01883.1_g00002.1, Rsa1.0_00008.1_g00011.1, Rsa1.0_00416.1_g00004.1, Rsa1.0_00016.1_g00056.1, Rsa1.0_00621.1_g00002.1, Rsa1.0_00202.1_g00014.1, Rsa1.0_00193.1_g00016.1, Rsa1.0_01348.1_g00002.1, Rsa1.0_00253.1_g00006.1, Rsa1.0_00067.1_g00008.1, Rsa1.0_04200.1_g00001.1, Rsa1.0_00337.1_g00004.1, Rsa1.0_00248.1_g00017.1, Rsa1.0_00131.1_g00017.1, Rsa1.0_04995.1_g00001.1, Rsa1.0_04139.1_g00001.1, Rsa1.0_00161.1_g00009.1, Rsa1.0_00570.1_g00006.1, Rsa1.0_00332.1_g00003.1, Rsa1.0_01509.1_g00006.1, Rsa1.0_07996.1_g00003.1, Rsa1.0_02888.1_g00001.1, Rsa1.0_00131.1_g00016.1, Rsa1.0_00253.1_g00007.1, Rsa1.0_01067.1_g00001.1,
Rsa1.0_01420.1_g00002.1, Rsa1.0_00398.1_g00015.1, Rsa1.0_04876.1_g00002.1, Rsa1.0_01668.1_g00008.1, Rsa1.0_04138.1_g00003.1, Rsa1.0_00202.1_g00015.1, Rsa1.0_00518.1_g00015.1, Rsa1.0_00972.1_g00010.1, Rsa1.0_00015.1_g00049.1, Rsa1.0_03940.1_g00003.1, Rsa1.0_01933.1_g00001.1, Rsa1.0_00087.1_g00025.1, Rsa1.0_00251.1_g00042.1, Rsa1.0_01803.1_g00012.1, Rsa1.0_00013.1_g00012.1, Rsa1.0_00821.1_g00004.1, Rsa1.0_01148.1_g00007.1, Rsa1.0_00271.1_g00011.1, Rsa1.0_04697.1_g00003.1, Rsa1.0_02244.1_g00003.1, Rsa1.0_01182.1_g00014.1, Rsa1.0_00093.1_g00033.1, Rsa1.0_01639.1_g00004.1, Rsa1.0_02041.1_g00004.1, Rsa1.0_00431.1_g00001.1,
Rsa1.0_00642.1_g00006.1, Rsa1.0_00734.1_g00011.1, Rsa1.0_02580.1_g00005.1, Rsa1.0_00090.1_g00027.1, Rsa1.0_00190.1_g00023.1, Rsa1.0_00010.1_g00010.1, Rsa1.0_02398.1_g00006.1, Rsa1.0_00090.1_g00028.1, Rsa1.0_01904.1_g00007.1, Rsa1.0_02991.1_g00009.1, Rsa1.0_00793.1_g00002.1, Rsa1.0_02668.1_g00003.1, Rsa1.0_05346.1_g00002.1, Rsa1.0_00059.1_g00024.1, Rsa1.0_04005.1_g00003.1, Rsa1.0_00766.1_g00005.1, Rsa1.0_00779.1_g00006.1, Rsa1.0_02552.1_g00004.1, Rsa1.0_00108.1_g00081.1, Rsa1.0_00248.1_g00018.1, Rsa1.0_00269.1_g00020.1, Rsa1.0_00116.1_g00050.1, Rsa1.0_00017.1_g00076.1, Rsa1.0_00179.1_g00054.1, Rsa1.0_01462.1_g00006.1,
Rsa1.0_05943.1_g00002.1, Rsa1.0_00101.1_g00049.1, Rsa1.0_00182.1_g00016.1, Rsa1.0_02722.1_g00004.1, Rsa1.0_02606.1_g00002.1, Rsa1.0_00035.1_g00009.1, Rsa1.0_03540.1_g00001.1, Rsa1.0_01076.1_g00010.1, Rsa1.0_00055.1_g00043.1, Rsa1.0_01772.1_g00003.1, Rsa1.0_00199.1_g00008.1, Rsa1.0_00542.1_g00001.1, Rsa1.0_00052.1_g00017.1, Rsa1.0_01214.1_g00003.1, Rsa1.0_04223.1_g00004.1, Rsa1.0_06430.1_g00002.1, Rsa1.0_03433.1_g00003.1, Rsa1.0_00270.1_g00003.1, Rsa1.0_01899.1_g00006.1, Rsa1.0_00213.1_g00006.1, Rsa1.0_01832.1_g00008.1, Rsa1.0_01288.1_g00006.1, Rsa1.0_00552.1_g00004.1, Rsa1.0_00796.1_g00001.1, Rsa1.0_02529.1_g00006.1,
Rsa1.0_04986.1_g00002.1, Rsa1.0_00301.1_g00037.1, Rsa1.0_07005.1_g00001.1, Rsa1.0_00026.1_g00041.1, Rsa1.0_00104.1_g00038.1, Rsa1.0_04282.1_g00004.1, Rsa1.0_00751.1_g00006.1, Rsa1.0_02991.1_g00008.1, Rsa1.0_01712.1_g00006.1, Rsa1.0_01322.1_g00003.1, Rsa1.0_00720.1_g00006.1, Rsa1.0_00044.1_g00050.1, Rsa1.0_00399.1_g00018.1, Rsa1.0_01556.1_g00002.1, Rsa1.0_00342.1_g00004.1, Rsa1.0_01209.1_g00010.1, Rsa1.0_00006.1_g00062.1, Rsa1.0_04954.1_g00001.1, Rsa1.0_02798.1_g00003.1, Rsa1.0_00812.1_g00007.1, Rsa1.0_02253.1_g00003.1, Rsa1.0_00381.1_g00018.1, Rsa1.0_00064.1_g00040.1, Rsa1.0_02185.1_g00009.1, Rsa1.0_00104.1_g00050.1,
Rsa1.0_05267.1_g00003.1, Rsa1.0_01610.1_g00002.1, Rsa1.0_02508.1_g00001.1, Rsa1.0_00251.1_g00017.1, Rsa1.0_03650.1_g00004.1, Rsa1.0_00984.1_g00007.1, Rsa1.0_07021.1_g00003.1, Rsa1.0_05999.1_g00001.1, Rsa1.0_00015.1_g00022.1, Rsa1.0_00466.1_g00004.1, Rsa1.0_00516.1_g00017.1, Rsa1.0_02797.1_g00002.1, Rsa1.0_00280.1_g00017.1, Rsa1.0_04063.1_g00002.1, Rsa1.0_03562.1_g00003.1, Rsa1.0_03930.1_g00003.1, Rsa1.0_00518.1_g00005.1, Rsa1.0_00380.1_g00022.1, Rsa1.0_02508.1_g00003.1, Rsa1.0_00441.1_g00006.1, Rsa1.0_00351.1_g00039.1, Rsa1.0_02026.1_g00006.1, Rsa1.0_03019.1_g00002.1, Rsa1.0_01867.1_g00003.1, Rsa1.0_00131.1_g00071.1,
Rsa1.0_00994.1_g00002.1, Rsa1.0_02929.1_g00007.1, Rsa1.0_05594.1_g00002.1, Rsa1.0_00252.1_g00009.1, Rsa1.0_00124.1_g00030.1, Rsa1.0_01926.1_g00004.1, Rsa1.0_01106.1_g00003.1, Rsa1.0_00125.1_g00015.1, Rsa1.0_00604.1_g00009.1, Rsa1.0_02024.1_g00005.1, Rsa1.0_00069.1_g00054.1, Rsa1.0_02721.1_g00001.1, Rsa1.0_03190.1_g00004.1, Rsa1.0_00826.1_g00010.1, Rsa1.0_00196.1_g00006.1, Rsa1.0_06830.1_g00002.1, Rsa1.0_01926.1_g00003.1, Rsa1.0_01540.1_g00012.1, Rsa1.0_01182.1_g00013.1, Rsa1.0_01129.1_g00005.1, Rsa1.0_00699.1_g00003.1, Rsa1.0_00977.1_g00010.1, Rsa1.0_00009.1_g00015.1, Rsa1.0_02401.1_g00006.1, Rsa1.0_02471.1_g00003.1,
Rsa1.0_00471.1_g00003.1, Rsa1.0_02478.1_g00001.1, Rsa1.0_00001.1_g00035.1, Rsa1.0_00047.1_g00032.1, Rsa1.0_00339.1_g00029.1, Rsa1.0_00322.1_g00005.1, Rsa1.0_02660.1_g00007.1, Rsa1.0_00032.1_g00021.1, Rsa1.0_04855.1_g00001.1, Rsa1.0_00453.1_g00017.1, Rsa1.0_00046.1_g00030.1, Rsa1.0_01717.1_g00007.1, Rsa1.0_02373.1_g00005.1, Rsa1.0_00133.1_g00004.1, Rsa1.0_00872.1_g00007.1, Rsa1.0_02319.1_g00005.1, Rsa1.0_00564.1_g00009.1, Rsa1.0_00082.1_g00006.1, Rsa1.0_03100.1_g00001.1, Rsa1.0_02774.1_g00007.1, Rsa1.0_00942.1_g00010.1, Rsa1.0_01335.1_g00002.1, Rsa1.0_01625.1_g00006.1, Rsa1.0_01078.1_g00011.1, Rsa1.0_00684.1_g00006.1,
Rsa1.0_02246.1_g00005.1, Rsa1.0_00473.1_g00011.1, Rsa1.0_00299.1_g00008.1, Rsa1.0_00263.1_g00005.1, Rsa1.0_00101.1_g00048.1, Rsa1.0_05396.1_g00002.1, Rsa1.0_00077.1_g00012.1, Rsa1.0_01957.1_g00008.1, Rsa1.0_00046.1_g00011.1, Rsa1.0_02181.1_g00004.1, Rsa1.0_00928.1_g00008.1, Rsa1.0_00954.1_g00006.1, Rsa1.0_06065.1_g00001.1, Rsa1.0_00578.1_g00002.1, Rsa1.0_01078.1_g00010.1, Rsa1.0_00176.1_g00025.1, Rsa1.0_02586.1_g00004.1, Rsa1.0_00577.1_g00001.1, Rsa1.0_03249.1_g00008.1, Rsa1.0_00604.1_g00010.1, Rsa1.0_04863.1_g00003.1, Rsa1.0_06807.1_g00003.1, Rsa1.0_00475.1_g00008.1, Rsa1.0_00048.1_g00014.1, Rsa1.0_00403.1_g00008.1,
Rsa1.0_00238.1_g00011.1, Rsa1.0_00556.1_g00016.1, Rsa1.0_02379.1_g00005.1, Rsa1.0_02589.1_g00002.1, Rsa1.0_00057.1_g00002.1, Rsa1.0_00190.1_g00022.1, Rsa1.0_01052.1_g00005.1, Rsa1.0_00942.1_g00007.1, Rsa1.0_02074.1_g00005.1, Rsa1.0_04098.1_g00002.1, Rsa1.0_00039.1_g00046.1, Rsa1.0_01941.1_g00003.1, Rsa1.0_01634.1_g00012.1, Rsa1.0_00416.1_g00011.1, Rsa1.0_02046.1_g00009.1, Rsa1.0_00583.1_g00016.1, Rsa1.0_00015.1_g00082.1, Rsa1.0_00336.1_g00002.1, Rsa1.0_02074.1_g00006.1, Rsa1.0_02224.1_g00001.1, Rsa1.0_01960.1_g00007.1, Rsa1.0_00032.1_g00006.1, Rsa1.0_02359.1_g00006.1, Rsa1.0_00084.1_g00013.1, Rsa1.0_04794.1_g00004.1,
Rsa1.0_01352.1_g00012.1, Rsa1.0_00944.1_g00007.1, Rsa1.0_01569.1_g00006.1, Rsa1.0_02536.1_g00002.1, Rsa1.0_05699.1_g00001.1, Rsa1.0_00297.1_g00007.1, Rsa1.0_02538.1_g00001.1, Rsa1.0_00398.1_g00012.1, Rsa1.0_00104.1_g00039.1, Rsa1.0_04126.1_g00003.1, Rsa1.0_01529.1_g00005.1, Rsa1.0_01529.1_g00004.1, Rsa1.0_01983.1_g00005.1, Rsa1.0_00065.1_g00040.1, Rsa1.0_00851.1_g00010.1, Rsa1.0_03567.1_g00005.1, Rsa1.0_00014.1_g00009.1, Rsa1.0_07025.1_g00001.1, Rsa1.0_00092.1_g00065.1, Rsa1.0_01466.1_g00008.1, Rsa1.0_00427.1_g00013.1, Rsa1.0_04201.1_g00002.1, Rsa1.0_01047.1_g00002.1, Rsa1.0_00027.1_g00030.1, Rsa1.0_00546.1_g00006.1,
Rsa1.0_02300.1_g00004.1, Rsa1.0_01867.1_g00007.1, Rsa1.0_00171.1_g00010.1, Rsa1.0_00414.1_g00022.1, Rsa1.0_00861.1_g00006.1, Rsa1.0_00993.1_g00003.1, Rsa1.0_00576.1_g00017.1, Rsa1.0_00168.1_g00011.1, Rsa1.0_03976.1_g00002.1, Rsa1.0_01867.1_g00002.1, Rsa1.0_00250.1_g00014.1, Rsa1.0_00654.1_g00007.1, Rsa1.0_00009.1_g00016.1, Rsa1.0_02888.1_g00002.1, Rsa1.0_03433.1_g00004.1, Rsa1.0_00185.1_g00005.1, Rsa1.0_00042.1_g00032.1, Rsa1.0_02853.1_g00007.1, Rsa1.0_00896.1_g00014.1, Rsa1.0_05127.1_g00004.1, Rsa1.0_00392.1_g00009.1, Rsa1.0_00380.1_g00021.1, Rsa1.0_00975.1_g00003.1, Rsa1.0_00152.1_g00034.1, Rsa1.0_02506.1_g00002.1,
Rsa1.0_00623.1_g00010.1, Rsa1.0_00425.1_g00021.1, Rsa1.0_01170.1_g00015.1, Rsa1.0_01084.1_g00003.1, Rsa1.0_01462.1_g00007.1, Rsa1.0_01545.1_g00008.1, Rsa1.0_00123.1_g00050.1, Rsa1.0_02873.1_g00002.1, Rsa1.0_00589.1_g00031.1, Rsa1.0_03463.1_g00005.1, Rsa1.0_01867.1_g00008.1, Rsa1.0_00557.1_g00008.1, Rsa1.0_00159.1_g00016.1, Rsa1.0_00078.1_g00015.1, Rsa1.0_02655.1_g00005.1, Rsa1.0_01662.1_g00008.1, Rsa1.0_01585.1_g00005.1, Rsa1.0_02605.1_g00009.1, Rsa1.0_00793.1_g00012.1, Rsa1.0_01116.1_g00003.1, Rsa1.0_04400.1_g00002.1, Rsa1.0_00016.1_g00003.1, Rsa1.0_00974.1_g00010.1, Rsa1.0_01553.1_g00012.1, Rsa1.0_02647.1_g00007.1,
Rsa1.0_00123.1_g00004.1, Rsa1.0_03050.1_g00003.1, Rsa1.0_02573.1_g00003.1, Rsa1.0_01185.1_g00009.1, Rsa1.0_05189.1_g00001.1, Rsa1.0_00628.1_g00013.1, Rsa1.0_00098.1_g00006.1, Rsa1.0_00823.1_g00007.1, Rsa1.0_06141.1_g00003.1, Rsa1.0_00047.1_g00033.1, Rsa1.0_02253.1_g00004.1, Rsa1.0_00307.1_g00005.1, Rsa1.0_00273.1_g00039.1, Rsa1.0_00269.1_g00010.1, Rsa1.0_04482.1_g00003.1, Rsa1.0_00178.1_g00028.1, Rsa1.0_00945.1_g00008.1, Rsa1.0_00936.1_g00011.1, Rsa1.0_00064.1_g00003.1, Rsa1.0_00028.1_g00026.1, Rsa1.0_01983.1_g00007.1, Rsa1.0_03474.1_g00001.1, Rsa1.0_02825.1_g00004.1, Rsa1.0_01832.1_g00007.1, Rsa1.0_00670.1_g00003.1,
Rsa1.0_00051.1_g00009.1, Rsa1.0_03576.1_g00004.1, Rsa1.0_01446.1_g00005.1, Rsa1.0_00383.1_g00001.1, Rsa1.0_02642.1_g00004.1, Rsa1.0_01879.1_g00001.1, Rsa1.0_00145.1_g00031.1, Rsa1.0_00439.1_g00016.1, Rsa1.0_03878.1_g00006.1, Rsa1.0_00356.1_g00001.1, Rsa1.0_00069.1_g00045.1, Rsa1.0_00977.1_g00013.1, Rsa1.0_00188.1_g00014.1, Rsa1.0_01126.1_g00012.1, Rsa1.0_00008.1_g00031.1

Targets with a motif in a conserved element (449):
Rsa1.0_00001.1_g00065.1, Rsa1.0_00001.1_g00076.1, Rsa1.0_00004.1_g00018.1, Rsa1.0_00005.1_g00020.1, Rsa1.0_00005.1_g00032.1, Rsa1.0_00005.1_g00035.1, Rsa1.0_00007.1_g00019.1, Rsa1.0_00016.1_g00067.1, Rsa1.0_00017.1_g00007.1, Rsa1.0_00017.1_g00008.1, Rsa1.0_00017.1_g00009.1, Rsa1.0_00017.1_g00023.1, Rsa1.0_00017.1_g00140.1, Rsa1.0_00017.1_g00148.1, Rsa1.0_00017.1_g00154.1, Rsa1.0_00020.1_g00036.1, Rsa1.0_00021.1_g00014.1, Rsa1.0_00026.1_g00056.1, Rsa1.0_00029.1_g00003.1, Rsa1.0_00029.1_g00008.1, Rsa1.0_00032.1_g00012.1, Rsa1.0_00035.1_g00005.1, Rsa1.0_00036.1_g00015.1, Rsa1.0_00036.1_g00035.1, Rsa1.0_00037.1_g00033.1,
Rsa1.0_00038.1_g00027.1, Rsa1.0_00039.1_g00018.1, Rsa1.0_00040.1_g00062.1, Rsa1.0_00046.1_g00014.1, Rsa1.0_00048.1_g00024.1, Rsa1.0_00051.1_g00016.1, Rsa1.0_00055.1_g00060.1, Rsa1.0_00058.1_g00026.1, Rsa1.0_00065.1_g00017.1, Rsa1.0_00066.1_g00029.1, Rsa1.0_00067.1_g00003.1, Rsa1.0_00067.1_g00020.1, Rsa1.0_00068.1_g00019.1, Rsa1.0_00078.1_g00005.1, Rsa1.0_00078.1_g00006.1, Rsa1.0_00082.1_g00037.1, Rsa1.0_00087.1_g00004.1, Rsa1.0_00087.1_g00060.1, Rsa1.0_00087.1_g00094.1, Rsa1.0_00087.1_g00095.1, Rsa1.0_00088.1_g00001.1, Rsa1.0_00088.1_g00002.1, Rsa1.0_00089.1_g00046.1, Rsa1.0_00089.1_g00049.1, Rsa1.0_00092.1_g00080.1,
Rsa1.0_00092.1_g00084.1, Rsa1.0_00092.1_g00085.1, Rsa1.0_00097.1_g00014.1, Rsa1.0_00098.1_g00012.1, Rsa1.0_00098.1_g00018.1, Rsa1.0_00100.1_g00008.1, Rsa1.0_00107.1_g00039.1, Rsa1.0_00111.1_g00055.1, Rsa1.0_00112.1_g00010.1, Rsa1.0_00113.1_g00010.1, Rsa1.0_00118.1_g00020.1, Rsa1.0_00119.1_g00003.1, Rsa1.0_00119.1_g00060.1, Rsa1.0_00121.1_g00026.1, Rsa1.0_00122.1_g00022.1, Rsa1.0_00123.1_g00003.1, Rsa1.0_00123.1_g00031.1, Rsa1.0_00123.1_g00060.1, Rsa1.0_00129.1_g00024.1, Rsa1.0_00131.1_g00053.1, Rsa1.0_00131.1_g00066.1, Rsa1.0_00135.1_g00017.1, Rsa1.0_00139.1_g00009.1, Rsa1.0_00143.1_g00007.1, Rsa1.0_00144.1_g00008.1,
Rsa1.0_00146.1_g00027.1, Rsa1.0_00150.1_g00011.1, Rsa1.0_00151.1_g00020.1, Rsa1.0_00151.1_g00021.1, Rsa1.0_00159.1_g00011.1, Rsa1.0_00160.1_g00011.1, Rsa1.0_00162.1_g00005.1, Rsa1.0_00168.1_g00012.1, Rsa1.0_00168.1_g00019.1, Rsa1.0_00170.1_g00023.1, Rsa1.0_00171.1_g00012.1, Rsa1.0_00171.1_g00021.1, Rsa1.0_00173.1_g00020.1, Rsa1.0_00176.1_g00013.1, Rsa1.0_00178.1_g00021.1, Rsa1.0_00178.1_g00022.1, Rsa1.0_00178.1_g00024.1, Rsa1.0_00179.1_g00014.1, Rsa1.0_00179.1_g00016.1, Rsa1.0_00180.1_g00011.1, Rsa1.0_00182.1_g00020.1, Rsa1.0_00182.1_g00021.1, Rsa1.0_00188.1_g00001.1, Rsa1.0_00190.1_g00017.1, Rsa1.0_00190.1_g00028.1,
Rsa1.0_00190.1_g00033.1, Rsa1.0_00193.1_g00020.1, Rsa1.0_00195.1_g00026.1, Rsa1.0_00196.1_g00003.1, Rsa1.0_00197.1_g00007.1, Rsa1.0_00199.1_g00022.1, Rsa1.0_00201.1_g00002.1, Rsa1.0_00201.1_g00011.1, Rsa1.0_00201.1_g00023.1, Rsa1.0_00205.1_g00033.1, Rsa1.0_00212.1_g00004.1, Rsa1.0_00215.1_g00009.1, Rsa1.0_00222.1_g00016.1, Rsa1.0_00224.1_g00014.1, Rsa1.0_00224.1_g00030.1, Rsa1.0_00226.1_g00015.1, Rsa1.0_00236.1_g00014.1, Rsa1.0_00236.1_g00019.1, Rsa1.0_00244.1_g00015.1, Rsa1.0_00252.1_g00022.1, Rsa1.0_00253.1_g00030.1, Rsa1.0_00253.1_g00031.1, Rsa1.0_00254.1_g00016.1, Rsa1.0_00260.1_g00001.1, Rsa1.0_00264.1_g00014.1,
Rsa1.0_00269.1_g00045.1, Rsa1.0_00273.1_g00009.1, Rsa1.0_00273.1_g00034.1, Rsa1.0_00278.1_g00021.1, Rsa1.0_00291.1_g00008.1, Rsa1.0_00293.1_g00025.1, Rsa1.0_00293.1_g00040.1, Rsa1.0_00294.1_g00016.1, Rsa1.0_00294.1_g00017.1, Rsa1.0_00301.1_g00042.1, Rsa1.0_00302.1_g00013.1, Rsa1.0_00303.1_g00003.1, Rsa1.0_00305.1_g00013.1, Rsa1.0_00305.1_g00025.1, Rsa1.0_00306.1_g00010.1, Rsa1.0_00313.1_g00004.1, Rsa1.0_00320.1_g00015.1, Rsa1.0_00333.1_g00016.1, Rsa1.0_00335.1_g00023.1, Rsa1.0_00336.1_g00043.1, Rsa1.0_00341.1_g00024.1, Rsa1.0_00344.1_g00006.1, Rsa1.0_00347.1_g00005.1, Rsa1.0_00347.1_g00006.1, Rsa1.0_00347.1_g00014.1,
Rsa1.0_00353.1_g00016.1, Rsa1.0_00354.1_g00019.1, Rsa1.0_00360.1_g00004.1, Rsa1.0_00360.1_g00018.1, Rsa1.0_00369.1_g00005.1, Rsa1.0_00370.1_g00007.1, Rsa1.0_00371.1_g00005.1, Rsa1.0_00371.1_g00006.1, Rsa1.0_00382.1_g00030.1, Rsa1.0_00383.1_g00036.1, Rsa1.0_00384.1_g00006.1, Rsa1.0_00387.1_g00001.1, Rsa1.0_00406.1_g00012.1, Rsa1.0_00406.1_g00013.1, Rsa1.0_00408.1_g00002.1, Rsa1.0_00413.1_g00002.1, Rsa1.0_00413.1_g00004.1, Rsa1.0_00422.1_g00020.1, Rsa1.0_00423.1_g00005.1, Rsa1.0_00427.1_g00014.1, Rsa1.0_00429.1_g00006.1, Rsa1.0_00429.1_g00007.1, Rsa1.0_00436.1_g00001.1, Rsa1.0_00445.1_g00009.1, Rsa1.0_00447.1_g00010.1,
Rsa1.0_00449.1_g00008.1, Rsa1.0_00453.1_g00011.1, Rsa1.0_00456.1_g00004.1, Rsa1.0_00464.1_g00015.1, Rsa1.0_00467.1_g00013.1, Rsa1.0_00471.1_g00012.1, Rsa1.0_00480.1_g00020.1, Rsa1.0_00480.1_g00022.1, Rsa1.0_00489.1_g00010.1, Rsa1.0_00502.1_g00013.1, Rsa1.0_00517.1_g00007.1, Rsa1.0_00543.1_g00017.1, Rsa1.0_00545.1_g00014.1, Rsa1.0_00563.1_g00014.1, Rsa1.0_00569.1_g00013.1, Rsa1.0_00572.1_g00011.1, Rsa1.0_00573.1_g00005.1, Rsa1.0_00575.1_g00010.1, Rsa1.0_00577.1_g00028.1, Rsa1.0_00579.1_g00007.1, Rsa1.0_00585.1_g00012.1, Rsa1.0_00596.1_g00005.1, Rsa1.0_00604.1_g00003.1, Rsa1.0_00627.1_g00008.1, Rsa1.0_00635.1_g00006.1,
Rsa1.0_00642.1_g00010.1, Rsa1.0_00642.1_g00017.1, Rsa1.0_00642.1_g00018.1, Rsa1.0_00654.1_g00013.1, Rsa1.0_00658.1_g00004.1, Rsa1.0_00675.1_g00004.1, Rsa1.0_00677.1_g00009.1, Rsa1.0_00701.1_g00005.1, Rsa1.0_00706.1_g00033.1, Rsa1.0_00709.1_g00011.1, Rsa1.0_00712.1_g00002.1, Rsa1.0_00713.1_g00011.1, Rsa1.0_00714.1_g00005.1, Rsa1.0_00718.1_g00013.1, Rsa1.0_00728.1_g00008.1, Rsa1.0_00730.1_g00003.1, Rsa1.0_00730.1_g00004.1, Rsa1.0_00755.1_g00004.1, Rsa1.0_00773.1_g00003.1, Rsa1.0_00773.1_g00004.1, Rsa1.0_00786.1_g00005.1, Rsa1.0_00800.1_g00003.1, Rsa1.0_00801.1_g00003.1, Rsa1.0_00803.1_g00009.1, Rsa1.0_00804.1_g00008.1,
Rsa1.0_00807.1_g00012.1, Rsa1.0_00816.1_g00016.1, Rsa1.0_00817.1_g00008.1, Rsa1.0_00822.1_g00001.1, Rsa1.0_00825.1_g00004.1, Rsa1.0_00825.1_g00005.1, Rsa1.0_00829.1_g00003.1, Rsa1.0_00829.1_g00007.1, Rsa1.0_00833.1_g00009.1, Rsa1.0_00842.1_g00010.1, Rsa1.0_00854.1_g00003.1, Rsa1.0_00868.1_g00003.1, Rsa1.0_00878.1_g00020.1, Rsa1.0_00886.1_g00015.1, Rsa1.0_00893.1_g00007.1, Rsa1.0_00900.1_g00005.1, Rsa1.0_00905.1_g00012.1, Rsa1.0_00915.1_g00013.1, Rsa1.0_00935.1_g00007.1, Rsa1.0_00936.1_g00002.1, Rsa1.0_00970.1_g00005.1, Rsa1.0_00973.1_g00008.1, Rsa1.0_00980.1_g00010.1, Rsa1.0_00997.1_g00005.1, Rsa1.0_00997.1_g00006.1,
Rsa1.0_01007.1_g00009.1, Rsa1.0_01011.1_g00003.1, Rsa1.0_01011.1_g00006.1, Rsa1.0_01016.1_g00014.1, Rsa1.0_01018.1_g00006.1, Rsa1.0_01019.1_g00001.1, Rsa1.0_01022.1_g00007.1, Rsa1.0_01048.1_g00008.1, Rsa1.0_01068.1_g00004.1, Rsa1.0_01077.1_g00003.1, Rsa1.0_01080.1_g00003.1, Rsa1.0_01081.1_g00027.1, Rsa1.0_01085.1_g00009.1, Rsa1.0_01113.1_g00003.1, Rsa1.0_01144.1_g00005.1, Rsa1.0_01145.1_g00009.1, Rsa1.0_01164.1_g00004.1, Rsa1.0_01179.1_g00002.1, Rsa1.0_01185.1_g00003.1, Rsa1.0_01185.1_g00004.1, Rsa1.0_01186.1_g00003.1, Rsa1.0_01194.1_g00001.1, Rsa1.0_01196.1_g00006.1, Rsa1.0_01196.1_g00007.1, Rsa1.0_01199.1_g00005.1,
Rsa1.0_01222.1_g00010.1, Rsa1.0_01225.1_g00006.1, Rsa1.0_01231.1_g00006.1, Rsa1.0_01235.1_g00005.1, Rsa1.0_01237.1_g00003.1, Rsa1.0_01237.1_g00008.1, Rsa1.0_01248.1_g00009.1, Rsa1.0_01273.1_g00003.1, Rsa1.0_01273.1_g00009.1, Rsa1.0_01294.1_g00011.1, Rsa1.0_01369.1_g00002.1, Rsa1.0_01388.1_g00004.1, Rsa1.0_01400.1_g00008.1, Rsa1.0_01418.1_g00003.1, Rsa1.0_01434.1_g00012.1, Rsa1.0_01474.1_g00007.1, Rsa1.0_01476.1_g00012.1, Rsa1.0_01478.1_g00001.1, Rsa1.0_01478.1_g00002.1, Rsa1.0_01480.1_g00006.1, Rsa1.0_01494.1_g00001.1, Rsa1.0_01530.1_g00008.1, Rsa1.0_01543.1_g00001.1, Rsa1.0_01545.1_g00003.1, Rsa1.0_01546.1_g00005.1,
Rsa1.0_01559.1_g00003.1, Rsa1.0_01570.1_g00005.1, Rsa1.0_01578.1_g00007.1, Rsa1.0_01578.1_g00008.1, Rsa1.0_01585.1_g00001.1, Rsa1.0_01589.1_g00002.1, Rsa1.0_01620.1_g00001.1, Rsa1.0_01632.1_g00014.1, Rsa1.0_01634.1_g00003.1, Rsa1.0_01651.1_g00001.1, Rsa1.0_01696.1_g00005.1, Rsa1.0_01749.1_g00001.1, Rsa1.0_01790.1_g00003.1, Rsa1.0_01836.1_g00003.1, Rsa1.0_01865.1_g00004.1, Rsa1.0_01866.1_g00006.1, Rsa1.0_01878.1_g00005.1, Rsa1.0_01881.1_g00005.1, Rsa1.0_01899.1_g00003.1, Rsa1.0_01905.1_g00003.1, Rsa1.0_01905.1_g00005.1, Rsa1.0_01924.1_g00001.1, Rsa1.0_01924.1_g00004.1, Rsa1.0_01937.1_g00004.1, Rsa1.0_01951.1_g00005.1,
Rsa1.0_01951.1_g00006.1, Rsa1.0_01958.1_g00008.1, Rsa1.0_01960.1_g00006.1, Rsa1.0_01965.1_g00006.1, Rsa1.0_01975.1_g00011.1, Rsa1.0_01983.1_g00008.1, Rsa1.0_02008.1_g00006.1, Rsa1.0_02008.1_g00008.1, Rsa1.0_02068.1_g00011.1, Rsa1.0_02070.1_g00006.1, Rsa1.0_02079.1_g00009.1, Rsa1.0_02079.1_g00010.1, Rsa1.0_02083.1_g00005.1, Rsa1.0_02089.1_g00009.1, Rsa1.0_02150.1_g00004.1, Rsa1.0_02161.1_g00009.1, Rsa1.0_02168.1_g00003.1, Rsa1.0_02197.1_g00002.1, Rsa1.0_02201.1_g00006.1, Rsa1.0_02208.1_g00005.1, Rsa1.0_02208.1_g00006.1, Rsa1.0_02235.1_g00007.1, Rsa1.0_02303.1_g00005.1, Rsa1.0_02305.1_g00006.1, Rsa1.0_02319.1_g00006.1,
Rsa1.0_02329.1_g00003.1, Rsa1.0_02365.1_g00007.1, Rsa1.0_02401.1_g00003.1, Rsa1.0_02426.1_g00005.1, Rsa1.0_02429.1_g00005.1, Rsa1.0_02467.1_g00005.1, Rsa1.0_02493.1_g00005.1, Rsa1.0_02494.1_g00001.1, Rsa1.0_02532.1_g00009.1, Rsa1.0_02564.1_g00004.1, Rsa1.0_02575.1_g00002.1, Rsa1.0_02605.1_g00008.1, Rsa1.0_02658.1_g00001.1, Rsa1.0_02680.1_g00002.1, Rsa1.0_02698.1_g00007.1, Rsa1.0_02707.1_g00003.1, Rsa1.0_02720.1_g00006.1, Rsa1.0_02723.1_g00004.1, Rsa1.0_02733.1_g00005.1, Rsa1.0_02803.1_g00007.1, Rsa1.0_02807.1_g00007.1, Rsa1.0_02807.1_g00008.1, Rsa1.0_02852.1_g00001.1, Rsa1.0_02854.1_g00003.1, Rsa1.0_02854.1_g00004.1,
Rsa1.0_02881.1_g00001.1, Rsa1.0_02881.1_g00003.1, Rsa1.0_02901.1_g00006.1, Rsa1.0_02914.1_g00002.1, Rsa1.0_02925.1_g00002.1, Rsa1.0_02943.1_g00003.1, Rsa1.0_03010.1_g00004.1, Rsa1.0_03028.1_g00002.1, Rsa1.0_03107.1_g00004.1, Rsa1.0_03157.1_g00002.1, Rsa1.0_03168.1_g00005.1, Rsa1.0_03188.1_g00002.1, Rsa1.0_03258.1_g00003.1, Rsa1.0_03341.1_g00002.1, Rsa1.0_03375.1_g00002.1, Rsa1.0_03376.1_g00001.1, Rsa1.0_03381.1_g00002.1, Rsa1.0_03387.1_g00004.1, Rsa1.0_03418.1_g00004.1, Rsa1.0_03506.1_g00001.1, Rsa1.0_03706.1_g00002.1, Rsa1.0_03738.1_g00003.1, Rsa1.0_03839.1_g00001.1, Rsa1.0_03885.1_g00003.1, Rsa1.0_03955.1_g00003.1,
Rsa1.0_03955.1_g00004.1, Rsa1.0_04010.1_g00001.1, Rsa1.0_04021.1_g00003.1, Rsa1.0_04070.1_g00001.1, Rsa1.0_04081.1_g00003.1, Rsa1.0_04101.1_g00001.1, Rsa1.0_04121.1_g00004.1, Rsa1.0_04123.1_g00004.1, Rsa1.0_04125.1_g00001.1, Rsa1.0_04159.1_g00003.1, Rsa1.0_04288.1_g00003.1, Rsa1.0_04405.1_g00002.1, Rsa1.0_04405.1_g00003.1, Rsa1.0_04511.1_g00003.1, Rsa1.0_04533.1_g00001.1, Rsa1.0_04576.1_g00001.1, Rsa1.0_04576.1_g00002.1, Rsa1.0_04756.1_g00002.1, Rsa1.0_04760.1_g00004.1, Rsa1.0_04773.1_g00001.1, Rsa1.0_04835.1_g00003.1, Rsa1.0_04854.1_g00002.1, Rsa1.0_04955.1_g00002.1, Rsa1.0_05026.1_g00002.1, Rsa1.0_05144.1_g00001.1,
Rsa1.0_05321.1_g00002.1, Rsa1.0_05554.1_g00002.1, Rsa1.0_05599.1_g00005.1, Rsa1.0_05603.1_g00003.1, Rsa1.0_05812.1_g00004.1, Rsa1.0_05867.1_g00003.1, Rsa1.0_05922.1_g00001.1, Rsa1.0_06056.1_g00003.1, Rsa1.0_06092.1_g00004.1, Rsa1.0_06113.1_g00002.1, Rsa1.0_06123.1_g00002.1, Rsa1.0_06175.1_g00002.1, Rsa1.0_06229.1_g00004.1, Rsa1.0_06242.1_g00002.1, Rsa1.0_06333.1_g00001.1, Rsa1.0_06343.1_g00003.1, Rsa1.0_06390.1_g00002.1, Rsa1.0_06492.1_g00003.1, Rsa1.0_06549.1_g00001.1, Rsa1.0_06602.1_g00002.1, Rsa1.0_06772.1_g00003.1, Rsa1.0_06793.1_g00003.1, Rsa1.0_06996.1_g00002.1, Rsa1.0_14183.1_g00001.1
